Pectin degradation in Venturia inaequalis

Class: Glycan metabolism. Proteins placed by automatic annotation (unreviewed entries).

Sub-pathway: 2-dehydro-3-deoxy-D-gluconate from pectin
Step 1 of 5: pectinesterase (EC 3.1.1.11). Genes: EG327_004018 (A0A8H3U1D2)
  [(1->4)-alpha-D-galacturonosyl methyl ester](n) + n H2O = [(1->4)-alpha-D-galacturonosyl](n) + n methanol + n H(+) [RHEA:22380]

Not placed at a step:
Other members. Genes: EG327_000397 (A0A8H3VMK7), EG327_005005 (A0A8H3Z9M8)
